One subsystem of Path2Models BMID000000141763, a genome-scale metabolic model of Leishmania major strain Friedlin: 5 reactions and 8 genes.
The model assigns no subsystems; reactions are grouped by the KEGG pathway of their KEGG reaction, so a group may be only a fragment of its pathway. Arrows are two-way because the pipeline did not curate directions.

1. L-tyrosine:2-oxoglutarate aminotransferase, EC 2.6.1.1, 2.6.1.5, 2.6.1.57, 2.6.1.9
   2-oxoglutarate + L-tyrosine zwitterion <=> 3-(4-hydroxyphenyl)pyruvate + L-glutamate  (intracellular)
   Genes: TAT [LMJF_36_2360] or LMJF_24_0370 or MetaCyc_G3IU_1196_MONOMER or MetaCyc_G3IU_486_MONOMER

2. 4-Hydroxyphenylpyruvate:oxygen oxidoreductase (hydroxylating,decarboxylating), EC 1.13.11.27
   CO(2) + homogentisate <=> 3-(4-hydroxyphenyl)pyruvate + dioxygen  (intracellular)

3. R08774, EC 2.1.1.201
   S-adenosyl-L-homocysteine + 2-Polyprenyl-3-methyl-6-methoxy-1,4-benzoquinone <=> S-adenosyl-L-methionine + 2-Polyprenyl-6-methoxy-1,4-benzoquinone  (intracellular)
   Genes: LMJF_36_5360

4. R04983, EC 2.1.1.201
   H(+) + S-adenosyl-L-homocysteine + 2-Hexaprenyl-3-methyl-6-methoxy-1,4-benzoquinone <=> S-adenosyl-L-methionine + 2-hexaprenyl-6-methoxy-1,4-benzoquinone  (intracellular)
   Genes: LMJF_36_5360

5. 4-Coumarate:CoA ligase (AMP-forming), EC 6.2.1.12
   diphosphate(3-) + AMP + 4-coumaroyl-CoA <=> CoA + ATP + trans-4-coumarate  (intracellular)
   Genes: MetaCyc_G3IU_5837_MONOMER or MetaCyc_G3IU_5836_MONOMER or MetaCyc_G3IU_5835_MONOMER

Subsystem: Ubiquinone and other terpenoid-quinone biosynthesis